# Ubiquitin mediated proteolysis - Ylistrum balloti (Ballot's saucer scallop)
KEGG pathway yba04120
Organism: Ylistrum balloti (Ballot's saucer scallop) (Eukaryotes > Animals > other Protostomes > Mollusks)
Projected from a reference pathway through KEGG orthologs, so not all of it need apply to this organism.
Only part of this genome's gene assignments is listed here.
Class: Genetic Information Processing > Folding, sorting and degradation

Genes:
* 132544115: ubiquitin-conjugating enzyme E2 R [K02207; EC 2.3.2.23]
* 132553350: ubiquitin-large subunit ribosomal protein L40e [K02927]
* 132543600: ubiquitin-small subunit ribosomal protein S27Ae [K02977]
* 132552334: S-phase kinase-associated protein 1 [K03094]
* 132563678: ubiquitin-activating enzyme E1 [K03178; EC 6.2.1.45]
* 132555582: cullin 1 [K03347]
* 132551133: anaphase-promoting complex subunit 1 [K03348]
* 132546393: anaphase-promoting complex subunit 2 [K03349]
* 132552965: anaphase-promoting complex subunit 3 [K03350]
* 132548233: anaphase-promoting complex subunit 5 [K03352]
* 132550567: anaphase-promoting complex subunit 6 [K03353]
* 132554307: anaphase-promoting complex subunit 7 [K03354]
* 132556208: anaphase-promoting complex subunit 8 [K03355]
* 132546151: anaphase-promoting complex subunit 10 [K03357]
* 132544503: anaphase-promoting complex subunit 11 [K03358]
* 132552689: F-box and WD-40 domain protein 1/11 [K03362]
* 132565647: cell division cycle 20-like protein 1, cofactor of APC complex [K03364]
* 132560203: E3 ubiquitin-protein ligase RBX1 [K03868; EC 2.3.2.32]
* 132558205: cullin 3 [K03869]
* 132547279: cullin 2 [K03870]
* 132560213: von Hippel-Lindau disease tumor suppressor-like [K03871]
* 132552162: elongin-C [K03872]
* 132548038: elongin-B [K03873]
* 132550298: F-box and leucine-rich repeat protein 1 (S-phase kinase-associated protein 2) [K03875]
* 132556924: E3 ubiquitin-protein ligase SIAH1 [K04506; EC 2.3.2.27]
* 132555275: ubiquitin-conjugating enzyme E2 L3 [K04552; EC 2.3.2.23]
* 132546740: ubiquitin-conjugating enzyme E2 J2 [K04554; EC 2.3.2.23]
* 132553988: ubiquitin-conjugating enzyme E2 G2 [K04555; EC 2.3.2.23]
* 132563209: parkin [K04556; EC 2.3.2.31]
* 132545125: ubiquitin-conjugating enzyme (huntingtin interacting protein 2) [K04649; EC 2.3.2.23]
* 132551571: E3 ubiquitin ligase SMURF1/2 [K04678; EC 2.3.2.26]
* 132562781: E3 ubiquitin-protein ligase CBL [K04707; EC 2.3.2.27]
* 132549490: NEDD4-like E3 ubiquitin-protein ligase WWP1 [K05633; EC 2.3.2.26]
* 132559319: ubiquitin-conjugating enzyme E2 C [K06688; EC 2.3.2.23]
* 132544395: ubiquitin-conjugating enzyme E2-17 kDa isoform X1 [K06689; EC 2.3.2.23]
* 132551574: ubiquitin-conjugating enzyme E2 D4-like [K06689; EC 2.3.2.23]
* 132544911: Rho-related BTB domain-containing protein 1/2 [K07868]
* 132564651: STIP1 homology and U-box containing protein 1 [K09561; EC 2.3.2.27]
* 132548713: DNA damage-binding protein 2 [K10140]
* 132546038: E3 ubiquitin-protein ligase RFWD2 [K10143; EC 2.3.2.27]
* 132561210: RING finger and CHY zinc finger domain-containing protein 1 [K10144; EC 2.3.2.27]
* 132560652: F-box and WD-40 domain protein 8 [K10264]
* 132548548: kelch-like protein 9/13 [K10447]
* 132565589: kelch-like protein 19 [K10456]
* 132545576: DNA excision repair protein ERCC-8 [K10570]
* 132543107: de-etiolated-1 [K10571]
* 132565029: ubiquitin-conjugating enzyme E2 G1 [K10575; EC 2.3.2.23]
* 132547756: ubiquitin-conjugating enzyme E2 H [K10576; EC 2.3.2.23]
* 132546881: ubiquitin-conjugating enzyme E2 I [K10577]
* 132555876: ubiquitin-conjugating enzyme E2 J1 [K10578; EC 2.3.2.23]
* 132548795: ubiquitin-conjugating enzyme E2 M [K10579; EC 2.3.2.34]
* 132563428: ubiquitin-conjugating enzyme E2 N [K10580; EC 2.3.2.23]
* 132553442: ubiquitin-conjugating enzyme E2 O [K10581; EC 2.3.2.24]
* 132554537: ubiquitin-conjugating enzyme E2 S [K10583; EC 2.3.2.23]
* 132557575: ubiquitin-conjugating enzyme E2 Z [K10585; EC 2.3.2.23]
* 132548911: baculoviral IAP repeat-containing protein 6 (apollon) [K10586; EC 2.3.2.23]
* 132546187: ubiquitin-protein ligase E3 A [K10587; EC 2.3.2.26]
* 132548098: ubiquitin-protein ligase E3 B [K10588; EC 2.3.2.26]
* 132550992: ubiquitin-protein ligase E3 C [K10589; EC 2.3.2.26]
* 132549516: E3 ubiquitin-protein ligase TRIP12 [K10590; EC 2.3.2.26]
* 132554056: E3 ubiquitin-protein ligase NEDD4 [K10591; EC 2.3.2.26]
* 132559937: E3 ubiquitin-protein ligase HUWE1 [K10592; EC 2.3.2.26]
* 132550022: E3 ubiquitin-protein ligase EDD1 [K10593; EC 2.3.2.26]
* 132543199: E3 ubiquitin-protein ligase HERC2 [K10595; EC 2.3.2.26]
* 132555174: ubiquitin conjugation factor E4 B [K10597; EC 2.3.2.27]
* 132546477: peptidyl-prolyl cis-trans isomerase-like 2 [K10598; EC 5.2.1.8]
* 132555656: pre-mRNA-processing factor 19 [K10599; EC 2.3.2.27]
* 132544043: U-box domain-containing protein 5 [K10600; EC 2.3.2.27]
* 132562156: E3 ubiquitin-protein ligase synoviolin [K10601; EC 2.3.2.27]
* 132562265: E3 ubiquitin-protein ligase FANCL [K10606; EC 2.3.2.27]
* 132561849: tripartite motif-containing protein 37 [K10608; EC 2.3.2.27]
* 132558206: cullin 4 [K10609]
* 132550682: DNA damage-binding protein 1 [K10610]
* 132565198: cullin 5 [K10612]
* 132561770: ubiquitin-like 1-activating enzyme E1 A [K10684; EC 6.2.1.45]
* 132546500: ubiquitin-like 1-activating enzyme E1 B [K10685; EC 6.2.1.45]
* 132555302: NEDD8-activating enzyme E1 [K10686; EC 6.2.1.64]
* 132556713: ubiquitin-conjugating enzyme E2 W [K10688; EC 2.3.2.23, 2.3.2.25]
* 132550609: ubiquitin-activating enzyme E1-like protein 2 [K10699; EC 6.2.1.45]
* 132548040: anaphase-promoting complex subunit 13 [K12456]
* 132553670: E3 SUMO-protein ligase PIAS2 [K16063; EC 2.3.2.-]
* 132547875: anaphase-promoting complex subunit 15 [K25228]
* 132556133: anaphase-promoting complex subunit 16 [K25229]
